Organism: Halalkalicoccus jeotgali B3. Proteins placed by automatic annotation (unreviewed entries).

Member: ethanolamine ammonia-lyase (EC 4.3.1.7). Genes: eutC (C497_01085, D8JBD7), eutB (C497_01080, D8JBD8)
  ethanolamine = acetaldehyde + NH4(+) [RHEA:15313]

Pathway: ethanolamine degradation (amine and polyamine degradation) in Halalkalicoccus jeotgali B3.
